Gut microbiome atlas model msp_1271: Valine, leucine and isoleucine degradation
Organism: unclassified Ruminococcus (metagenomic species pangenome msp_1271)
5 reactions.
The model file names no subsystems; reactions are grouped by the subsystem or pathway that their identifiers have in BiGG, VMH, KEGG or MetaCyc, so a group may be only a fragment of its pathway.

reaction | equation | compartment | EC | gene rule | PMID
rxn00806: L-Leucine:2-oxoglutarate aminotransferase | 2-Oxoglutarate + L-Leucine <-> L-Glutamate + 4MOP | cytosol | 2.6.1.42, 2.6.1.6, 2.6.1.67 | - | -
rxn00903: L-Valine:2-oxoglutarate aminotransferase | 2-Oxoglutarate + L-Valine <-> L-Glutamate + 3-Methyl-2-oxobutanoate | cytosol | 2.6.1.42, 2.6.1.6 | - | -
rxn01575: L-Isoleucine:2-oxoglutarate aminotransferase | 2-Oxoglutarate + L-Isoleucine <-> L-Glutamate + 3MOP | cytosol | 2.6.1.42 | - | -
rxn01355: Propanoyl-CoA:carbon-dioxide ligase (ADP-forming) | ATP + Propionyl-CoA + H2CO3 -> ADP + Phosphate + H+ + D-methylmalonyl-CoA | cytosol | 6.4.1.3 | - | -
rxn02889: 3-Methylcrotonoyl-CoA:carbon-dioxide ligase (ADP-forming) | ATP + H2CO3 + Dimethylacryloyl-CoA <-> ADP + Phosphate + H+ + 3-Methylglutaconyl-CoA | cytosol | 6.4.1.4 | - | -